FMN biosynthesis in Streptomyces reniochalinae

Class: Cofactor biosynthesis. Proteins placed by automatic annotation (unreviewed entries).

Sub-pathway: FMN from riboflavin (ATP route)
Step 1 of 1: riboflavin kinase (EC 2.7.1.26); FAD synthase (EC 2.7.7.2). Genes: DQ392_13535 (A0A367EKS5)
  riboflavin + ATP = FMN + ADP + H(+) [RHEA:14357]
  FMN + ATP + H(+) = FAD + diphosphate [RHEA:17237]
